One subsystem of Gut microbiome atlas model msp_1204, a genome-scale metabolic model of [Bacilli] bacterium Phil2 (metagenomic species pangenome msp_1204): 4 reactions.
The model file names no subsystems; reactions are grouped by the subsystem or pathway that their identifiers have in BiGG, VMH, KEGG or MetaCyc, so a group may be only a fragment of its pathway.

- H2O + Taurocholate <-> Taurine + Cholate in the cytosol. Taurocholate amidohydrolase (EC 3.5.1.24), no gene assigned.
- H2O + Taurochenodeoxycholate <-> Taurine + Chenodiol in the cytosol. chenodeoxycholoyltaurine amidohydrolase (EC 3.5.1.24, 3.5.1.74), no gene assigned.
- H2O + Glycochenodeoxycholate <-> Glycine + Chenodiol in the cytosol. Glycochenodeoxycholate amidohydrolase (EC 3.5.1.24), no gene assigned.
- H2O + Glycocholate <-> Glycine + Cholate in the cytosol. Glycocholate amidohydrolase (EC 3.5.1.24), no gene assigned.

Subsystem: Primary bile acid biosynthesis